Lipid metabolism > fatty acid biosynthesis
Punica granatum, MapMan bin assignment (PLAZA 5.0)

Identifier: 5.1
Parent bin: Lipid metabolism
Child terms with annotated genes: Lipid metabolism > fatty acid biosynthesis > citrate shuttle (15); Lipid metabolism > fatty acid biosynthesis > acetyl-CoA generation (12); Lipid metabolism > fatty acid biosynthesis > acetyl-CoA carboxylation (10); Lipid metabolism > fatty acid biosynthesis > plastidial fatty acid synthase (ptFAS) system (19); Lipid metabolism > fatty acid biosynthesis > mitochondrial fatty acid synthase (mtFAS) system (8); Lipid metabolism > fatty acid biosynthesis > endoplasmic reticulum-localized fatty acid elongase (FAE) system (30); Lipid metabolism > fatty acid biosynthesis > fatty acid desaturation (22)

Lipid metabolism > fatty acid biosynthesis > citrate shuttle (15):
PGR004G0198, PGR004G1152, PGR004G2262, PGR031G0690, PGR031G1373, PGR031G3324, PGR042G2489, PGR083G1009, PGR102G1602, PGR102G1878, PGR102G2784, PGR102G2815, PGR102G3178, PGR119G0492, PGR142G4444

Lipid metabolism > fatty acid biosynthesis > acetyl-CoA generation (12):
PGR031G0737, PGR031G1194, PGR031G2561, PGR042G0280, PGR042G0370, PGR042G2820, PGR042G3037, PGR102G0070, PGR119G1596, PGR142G0223, PGR142G1469, PGR142G3918

Lipid metabolism > fatty acid biosynthesis > acetyl-CoA carboxylation (10):
PGR102G0781, PGR044G0146, PGR044G0547, PGR111G0026, PGR042G1140, PGR119G1957, PGR031G3768, PGR083G2819, PGR083G1835, PGR004G1301

Lipid metabolism > fatty acid biosynthesis > plastidial fatty acid synthase (ptFAS) system (19):
PGR004G0212 PGR083G1241 PGR083G2335 PGR102G0128 PGR142G3021 PGR083G0160 PGR031G0496 PGR102G3109 PGR042G2869 PGR142G0280 PGR119G0948 PGR102G2248 PGR031G3230 PGR004G0507 PGR142G2222 PGR119G0589 PGR142G1162 PGR083G0995 PGR102G0576

Lipid metabolism > fatty acid biosynthesis > mitochondrial fatty acid synthase (mtFAS) system (8):
PGR042G1932 PGR102G1443 PGR004G0976 PGR102G0399 PGR042G1389 PGR102G2346 PGR119G1928 PGR004G0063

Lipid metabolism > fatty acid biosynthesis > endoplasmic reticulum-localized fatty acid elongase (FAE) system (30):
PGR004G0669, PGR004G1378, PGR004G1452, PGR004G1822, PGR004G2071, PGR031G0248, PGR031G0619, PGR042G0241, PGR042G1286, PGR042G1962, PGR042G3778, PGR042G3802, PGR044G0197, PGR044G2748, PGR083G0461, PGR083G2624, PGR102G0716, PGR102G1219, PGR102G1723, PGR102G2568, PGR119G0155, PGR119G0342, PGR119G1030, PGR119G1299, PGR119G1630,
PGR119G1759, PGR142G0900, PGR142G3483, PGR142G4329, PGR142G4445

Lipid metabolism > fatty acid biosynthesis > fatty acid desaturation (22):
PGR102G1858 PGR031G0845 PGR042G3466 PGR044G2515 PGR042G2120 PGR142G1426 PGR102G3169 PGR083G1625 PGR102G1964 PGR142G2734 PGR102G3364 PGR083G2500 PGR004G0860 PGR083G2742 PGR042G0905 PGR142G4162 PGR142G3266 PGR102G0847 PGR042G3390 PGR031G2092 PGR044G1929 PGR042G2166
